A KEGG organism pathway
Organism: Curtobacterium sp. BH-2-1-1 (Prokaryotes > Bacteria > Actinomycetota > Curtobacterium)
Derived from the reference map by orthology, which does not show that the pathway is active here.

[Reaction sequence 1 (genes listed for only part of it)]
(1) L-Aspartate => 4-Phospho-L-aspartate. ATP + L-Aspartate <=> ADP + 4-Phospho-L-aspartate (R00480, EC 2.7.2.4). Catalysed by aspartate kinase: BJK06_14055.
(2) 4-Phospho-L-aspartate => L-Aspartate 4-semialdehyde. L-Aspartate 4-semialdehyde + Orthophosphate + NADP+ <=> 4-Phospho-L-aspartate + NADPH + H+ (R02291, EC 1.2.1.11). Catalysed by aspartate-semialdehyde dehydrogenase: BJK06_14060.
(3) L-Aspartate 4-semialdehyde <=> L-Homoserine. L-Homoserine + NAD+ <=> L-Aspartate 4-semialdehyde + NADH + H+ (R01773, EC 1.1.1.3). Catalysed by homoserine dehydrogenase: BJK06_00685. Alternatively: L-Homoserine + NADP+ <=> L-Aspartate 4-semialdehyde + NADPH + H+ (R01775, EC 1.1.1.3). Catalysed by homoserine dehydrogenase: BJK06_00685.
(4) L-Homoserine <=> O-Succinyl-L-homoserine. Succinyl-CoA + L-Homoserine <=> CoA + O-Succinyl-L-homoserine (R01777, EC 2.3.1.46). Catalysed by homoserine O-acetyltransferase/O-succinyltransferase: BJK06_01045.
(5) O-Succinyl-L-homoserine => L-Cystathionine. O-Succinyl-L-homoserine + L-Cysteine <=> L-Cystathionine + Succinate (R03260, EC 2.5.1.48). Catalysed by cystathionine gamma-synthase: BJK06_13980.
(6) From the product of step 3: L-Homoserine => O-Phospho-L-homoserine. ATP + L-Homoserine <=> ADP + O-Phospho-L-homoserine (R01771, EC 2.7.1.39). Catalysed by homoserine kinase: BJK06_00675.
(7) O-Phospho-L-homoserine => L-Cystathionine. Reaction R13363. No gene is listed for this step.
(8) L-Cystathionine => L-Homocysteine. L-Cystathionine + H2O <=> L-Homocysteine + Ammonia + Pyruvate (R01286, EC 4.4.1.13). Catalysed by cysteine-S-conjugate beta-lyase: BJK06_03560, BJK06_10020.
(9) L-Homocysteine => L-Methionine. 5-Methyltetrahydropteroyltri-L-glutamate + L-Homocysteine <=> Tetrahydropteroyltri-L-glutamate + L-Methionine (R04405, EC 2.1.1.14). Catalysed by 5-methyltetrahydropteroyltriglutamate--homocysteine methyltransferase: BJK06_11270, BJK06_16230.

[Reaction sequence 2]
(1) L-Serine <=> O-Acetyl-L-serine. L-Serine + Acetyl-CoA <=> O-Acetyl-L-serine + CoA (R00586, EC 2.3.1.30). Catalysed by serine O-acetyltransferase: BJK06_13185.
(2) O-Acetyl-L-serine + Hydrogen sulfide => L-Cysteine. O-Acetyl-L-serine + Hydrogen sulfide <=> L-Cysteine + Acetate (R00897, EC 2.5.1.47). Catalysed by cysteine synthase: BJK06_13180.

[Reaction sequence 3 (genes listed for only part of it)]
(1) L-Methionine => S-Adenosyl-L-methionine. Orthophosphate + Diphosphate + S-Adenosyl-L-methionine <=> ATP + L-Methionine + H2O (R00177, EC 2.5.1.6). Catalysed by S-adenosylmethionine synthetase: BJK06_00330.
(2) S-Adenosyl-L-methionine => S-Adenosyl-L-homocysteine. Reaction R04858. No gene is listed for this step.
(3) S-Adenosyl-L-homocysteine => L-Homocysteine. S-Adenosyl-L-homocysteine + H2O <=> Adenosine + L-Homocysteine (R00192, EC 3.13.2.1). Catalysed by adenosylhomocysteinase: BJK06_10535, BJK06_14640.
(4) L-Serine + L-Homocysteine => L-Cystathionine. L-Serine + L-Homocysteine <=> L-Cystathionine + H2O (R01290, EC 4.2.1.22). Catalysed by cystathionine beta-synthase: BJK06_13975.

[Further reactions]
- 5'-Methylthioadenosine => 5-Methylthio-D-ribose. 5'-Methylthioadenosine + H2O <=> Adenine + 5-Methylthio-D-ribose (R01401, EC 3.2.2.9). Catalysed by adenosylhomocysteine nucleosidase: BJK06_12220.
- 5'-Methylthioadenosine => S-Methyl-5-thio-D-ribose 1-phosphate. 5'-Methylthioadenosine + Orthophosphate <=> Adenine + S-Methyl-5-thio-D-ribose 1-phosphate (R01402, EC 2.4.2.28). Catalysed by 5'-methylthioadenosine phosphorylase: BJK06_04960.
- S-Adenosyl-L-homocysteine => S-Ribosyl-L-homocysteine. S-Adenosyl-L-homocysteine + H2O <=> S-Ribosyl-L-homocysteine + Adenine (R00194, EC 3.2.2.9). Catalysed by adenosylhomocysteine nucleosidase: BJK06_12220.
- Methanethiol => L-Methionine. O-Acetyl-L-homoserine + Methanethiol <=> L-Methionine + Acetate (R00651, EC 2.5.1.49). Catalysed by O-acetylhomoserine (thiol)-lyase: BJK06_01040, BJK06_01185, BJK06_12120.
- 5'-Methylthioadenosine => 5'-S-Methyl-5'-thioinosine. 5'-Methylthioadenosine + H2O <=> 5'-S-Methyl-5'-thioinosine + Ammonia (R09660, EC 3.5.4.31). Catalysed by 5-methylthioadenosine/S-adenosylhomocysteine deaminase: BJK06_04250.
- S-Inosyl-L-homocysteine => S-Adenosyl-L-homocysteine. S-Adenosyl-L-homocysteine + H2O <=> S-Inosyl-L-homocysteine + Ammonia (R00193, EC 3.5.4.28). Catalysed by 5-methylthioadenosine/S-adenosylhomocysteine deaminase: BJK06_04250.
- L-Homoserine => O-Acetyl-L-homoserine. Acetyl-CoA + L-Homoserine <=> CoA + O-Acetyl-L-homoserine (R01776, EC 2.3.1.31). Catalysed by homoserine O-acetyltransferase/O-succinyltransferase: BJK06_01045.
- O-Acetyl-L-homoserine => L-Homocysteine. O-Acetyl-L-homoserine + Hydrogen sulfide <=> L-Homocysteine + Acetate (R01287, EC 2.5.1.49). Catalysed by O-acetylhomoserine (thiol)-lyase: BJK06_01040, BJK06_01185, BJK06_12120.
- O-Acetyl-L-homoserine => L-Homocysteine. O-Acetyl-L-homoserine + Thiosulfate + Thioredoxin + H+ <=> L-Homocysteine + Sulfite + Thioredoxin disulfide + Acetate (R02026). Catalysed by cystathionine gamma-synthase: BJK06_13980; O-acetylhomoserine (thiol)-lyase: BJK06_01040, BJK06_01185, BJK06_12120.
- O-Acetyl-L-homoserine => L-Cystathionine. O-Acetyl-L-homoserine + L-Cysteine <=> L-Cystathionine + Acetate (R03217, EC 2.5.1.48). Catalysed by cystathionine gamma-synthase: BJK06_13980.
- O-Succinyl-L-homoserine => 2-Oxobutanoate. O-Succinyl-L-homoserine + H2O <=> 2-Oxobutanoate + Succinate + Ammonia (R00999, EC 2.5.1.48). Catalysed by cystathionine gamma-synthase: BJK06_13980.
- 2-Oxobutanoate <=> (S)-2-Aminobutanoate. (S)-2-Aminobutanoate + 2-Oxoglutarate <=> 2-Oxobutanoate + L-Glutamate (R10991, EC 2.6.1.42). Catalysed by branched-chain amino acid aminotransferase: BJK06_14890.
- O-Succinyl-L-homoserine => L-Homocysteine. O-Succinyl-L-homoserine + Hydrogen sulfide <=> L-Homocysteine + Succinate (R01288, EC 2.5.1.48). Catalysed by cystathionine gamma-synthase: BJK06_13980.
- L-Cysteine <=> Pyruvate. L-Cysteine + H2O <=> Hydrogen sulfide + Pyruvate + Ammonia (R00782, EC 4.4.1.13). Catalysed by cysteine-S-conjugate beta-lyase: BJK06_03560, BJK06_10020.
- 3-Sulfino-L-alanine => 3-Sulfinylpyruvate. 3-Sulfino-L-alanine + 2-Oxoglutarate <=> 3-Sulfinylpyruvate + L-Glutamate (R02619, EC 2.6.1.1). Catalysed by aspartate aminotransferase: BJK06_13830, BJK06_15780.
- Mercaptopyruvate => Pyruvate. Mercaptopyruvate + Thioredoxin <=> Hydrogen sulfide + Pyruvate + Thioredoxin disulfide (R03105, EC 2.8.1.2). Catalysed by thiosulfate/3-mercaptopyruvate sulfurtransferase: BJK06_12030, BJK06_16610.
- L-Cysteine <=> Mercaptopyruvate. L-Cysteine + 2-Oxoglutarate <=> Mercaptopyruvate + Glutamate (R00896, EC 2.6.1.1). Catalysed by aspartate aminotransferase: BJK06_13830, BJK06_15780.
- L-Cysteate <=> 3-Sulfopyruvate. L-Cysteate + 2-Oxoglutarate <=> 3-Sulfopyruvate + L-Glutamate (R02433, EC 2.6.1.1). Catalysed by aspartate aminotransferase: BJK06_13830, BJK06_15780.
- L-Cystine => Thiocysteine. L-Cystine + H2O <=> Pyruvate + Ammonia + Thiocysteine (R02408, EC 4.4.1.13). Catalysed by cysteine-S-conjugate beta-lyase: BJK06_03560, BJK06_10020.
- L-Serine => Dehydroalanine. L-Serine <=> Dehydroalanine + H2O (R00590, EC 4.3.1.17). Catalysed by L-serine dehydratase: BJK06_08800.
- O-Phospho-L-serine <=> 3-Phosphonooxypyruvate. O-Phospho-L-serine + 2-Oxoglutarate <=> 3-Phosphonooxypyruvate + L-Glutamate (R04173, EC 2.6.1.52). Catalysed by phosphoserine aminotransferase: BJK06_10375.
- 3-Phosphonooxypyruvate <=> 3-Phospho-D-glycerate. 3-Phospho-D-glycerate + NAD+ <=> 3-Phosphonooxypyruvate + NADH + H+ (R01513, EC 1.1.1.95). Catalysed by D-3-phosphoglycerate dehydrogenase / 2-oxoglutarate reductase: BJK06_14880.
- O-Phospho-L-serine => L-Cysteine. O-Phospho-L-serine + Hydrogen sulfide <=> L-Cysteine + Orthophosphate (R07274, EC 2.5.1.47). Catalysed by cysteine synthase: BJK06_13180.

This pathway is Cysteine and methionine metabolism - Curtobacterium sp. BH-2-1-1.
KEGG pathway cub00270
Class: Metabolism > Amino acid metabolism

[Modules complete in this genome]
- Cysteine biosynthesis, serine => cysteine (M00021)
- Methionine biosynthesis, aspartate => homoserine => methionine (M00017)
